Organism: Ramlibacter agri. Proteins placed by automatic annotation (unreviewed entries).

Sub-pathway: L-ornithine and urea from L-arginine
Step 1 of 1: arginase (EC 3.5.3.1). Genes: rocF (HHL11_32890, A0A848HDX1)
  L-arginine + H2O = urea + L-ornithine [RHEA:20569]

Pathway: urea cycle (nitrogen metabolism) in Ramlibacter agri.
